# signalling > G-proteins;minor CHO metabolism > others;RNA > RNA binding

Organism: Chlamydomonas reinhardtii
Source: MapMan bin assignment (MapMan 3, JGI v5.5)

Genes assigned to this bin (1):
- CHLRE_07g328400v5 (uncharacterized protein)

Parent bin: signalling > G-proteins;minor CHO metabolism > others;RNA
